PHAs Metabolism in Corynebacterium auriscanis CIP 106629
Subsystem of EMBL GEMs Corynebacterium auriscanis CIP 106629, a genome-scale metabolic model of Corynebacterium auriscanis CIP 106629. It holds 4 reactions and 1 gene.
The model file names no subsystems; reactions are grouped by the subsystem or pathway that their identifiers have in BiGG, VMH, KEGG or MetaCyc, so a group may be only a fragment of its pathway.

reaction | equation | compartment | EC | gene rule | PMID
3 Hydroxyacyl ACPCoA Transacylase | (R)-3-Hydroxytetradecanoyl-[acyl-carrier protein] + CoA ⇌ Acyl carrier protein + (R)-3-hydroxytetradecanoyl-coa | cytosol | - | - | -
3 Hydroxyacyl ACPCoA Transacylase | (R)-3-Hydroxyoctanoyl-[acyl-carrier protein] + CoA ⇌ Acyl carrier protein + (R)-Hydroxyoctanoyl-CoA | cytosol | - | - | -
3R  3 Hydroxyacyl CoANADP oxidoreductase | 3-Oxooctanoyl-CoA + H+ + NADPH ⇌ NADP+ + (R)-Hydroxyoctanoyl-CoA | cytosol | 1.1.1.36 | CAURIC_RS04415 | -
3R  3 Hydroxyacyl CoANADP oxidoreductase | 3-Oxotetradecanoyl-CoA + H+ + NADPH ⇌ NADP+ + (R)-3-hydroxytetradecanoyl-coa | cytosol | 1.1.1.36 | CAURIC_RS04415 | -